Flagellar assembly - Comamonas sp. B21-038
KEGG pathway comb02040
Organism: Comamonas sp. B21-038 (Prokaryotes > Bacteria > Betaproteobacteria > Comamonas)
The steps and any description are KEGG's general ones. This genome's genes are matched to them by orthology.
Only part of this genome's gene assignments is listed here.
Class: Cellular Processes > Cell motility

## Genes
rpoD (MJ205_12625): RNA polymerase primary sigma factor [K03086]
rpoN (MJ205_11040): RNA polymerase sigma-54 factor [K03092]
rpoN (MJ205_22520): RNA polymerase sigma-54 factor [K03092]
